# Butanoate metabolism - Rissa tridactyla (black-legged kittiwake)
KEGG pathway rtd00650
Organism: Rissa tridactyla (black-legged kittiwake) (Eukaryotes > Animals > Birds > other Neoaves)
Projected from a reference pathway through KEGG orthologs, so not all of it need apply to this organism.
Class: Metabolism > Carbohydrate metabolism

GABA (gamma-Aminobutyrate) shunt (module M00027, complete in this genome):
1. L-Glutamate => 4-Aminobutanoate. L-Glutamate <=> 4-Aminobutanoate + CO2 (R00261, EC 4.1.1.15). Catalysed by glutamate decarboxylase: 128905089, GAD2 (128905436), GAD1 (128912993).
2. 4-Aminobutanoate <=> Succinate semialdehyde. 4-Aminobutanoate + 2-Oxoglutarate <=> Succinate semialdehyde + L-Glutamate (R01648, EC 2.6.1.19). Catalysed by 4-aminobutyrate aminotransferase / (S)-3-amino-2-methylpropionate transaminase: ABAT (128914302).
3. Succinate semialdehyde => Succinate. Succinate semialdehyde + NAD+ + H2O <=> Succinate + NADH + H+ (R00713, EC 1.2.1.24). Catalysed by succinate-semialdehyde dehydrogenase: ALDH5A1 (128905744).

Ketone body biosynthesis, acetyl-CoA => acetoacetate/3-hydroxybutyrate/acetone (module M00088, partly present):
1. Acetyl-CoA <=> Acetoacetyl-CoA. 2 Acetyl-CoA <=> CoA + Acetoacetyl-CoA (R00238, EC 2.3.1.9). Catalysed by acetyl-CoA C-acetyltransferase: ACAT2 (128907066), ACAT1 (128907187).
2. Acetoacetyl-CoA + Acetyl-CoA => (S)-3-Hydroxy-3-methylglutaryl-CoA. (S)-3-Hydroxy-3-methylglutaryl-CoA + CoA <=> Acetyl-CoA + H2O + Acetoacetyl-CoA (R01978, EC 2.3.3.10). Catalysed by hydroxymethylglutaryl-CoA synthase: 128902127, HMGCS1 (128902361), HMGCS2 (128913841).
3. (S)-3-Hydroxy-3-methylglutaryl-CoA => Acetoacetate + Acetyl-CoA. (S)-3-Hydroxy-3-methylglutaryl-CoA <=> Acetyl-CoA + Acetoacetate (R01360, EC 4.1.3.4). Catalysed by hydroxymethylglutaryl-CoA lyase: HMGCLL1 (128907846), HMGCL (128918946).
4. Acetoacetate <=> (R)-3-Hydroxybutanoate. (R)-3-Hydroxybutanoate + NAD+ <=> Acetoacetate + NADH + H+ (R01361, EC 1.1.1.30). Catalysed by 3-hydroxybutyrate dehydrogenase: BDH1 (128911016), 128911017.
5. From the product of step 3: Acetoacetate => Acetone. Reaction R01366. No gene is listed for this step.

Further reactions:
* Acetoacetate <=> Acetoacetyl-CoA. Succinyl-CoA + Acetoacetate <=> Succinate + Acetoacetyl-CoA (R00410, EC 2.8.3.5). Catalysed by 3-oxoacid CoA-transferase: OXCT1 (128902347).
* Acetoacetate => Acetoacetyl-CoA. ATP + Acetoacetate + CoA <=> AMP + Diphosphate + Acetoacetyl-CoA (R01357, EC 6.2.1.16). Catalysed by acetoacetyl-CoA synthetase: AACS (128917253).
* Butanoyl-CoA => Crotonoyl-CoA. Butanoyl-CoA + FAD <=> FADH2 + Crotonoyl-CoA (R01175, EC 1.3.8.1). Catalysed by butyryl-CoA dehydrogenase: ACADS (128917300).
* Butanoic acid => Butanoyl-CoA. ATP + Butanoic acid + CoA <=> AMP + Diphosphate + Butanoyl-CoA (R01176, EC 6.2.1.2). Catalysed by medium-chain acyl-CoA synthetase: 128913422, 128913423, 128913424, 128913425.
* Crotonoyl-CoA <=> (S)-3-Hydroxybutanoyl-CoA. (S)-3-Hydroxybutanoyl-CoA <=> Crotonoyl-CoA + H2O (R03026, EC 4.2.1.17). Catalysed by enoyl-CoA hydratase: ECHS1 (128910994); enoyl-CoA hydratase / 3-hydroxyacyl-CoA dehydrogenase / 3,2-trans-enoyl-CoA isomerase: EHHADH (128911683); enoyl-CoA hydratase / long-chain 3-hydroxyacyl-CoA dehydrogenase: HADHA (128906713).
* (S)-3-Hydroxybutanoyl-CoA <=> Acetoacetyl-CoA. (S)-3-Hydroxybutanoyl-CoA + NAD+ <=> Acetoacetyl-CoA + NADH + H+ (R01975, EC 1.1.1.35). Catalysed by 3-hydroxyacyl-CoA dehydrogenase: HADH (128910492); enoyl-CoA hydratase / 3-hydroxyacyl-CoA dehydrogenase / 3,2-trans-enoyl-CoA isomerase: EHHADH.
* 2-Oxoglutarate => 2-Hydroxyglutarate. 2-Hydroxyglutarate + FAD <=> 2-Oxoglutarate + FADH2 (R03534, EC 1.1.99.2). Catalysed by 2-hydroxyglutarate dehydrogenase: L2HGDH (128908939).

Modules complete in this genome:
* GABA (gamma-Aminobutyrate) shunt (M00027)
